A KEGG organism pathway
Organism: Proteus terrae subsp. cibarius (Prokaryotes > Bacteria > Enterobacteria > Proteus)
Derived from the reference map by orthology, which does not show that the pathway is active here.

Interactions and regulation (reference wiring, genes placed by orthology)
Key: -> activation, -| inhibition, => induced expression, =| repressed expression, --- binding, -+- dissociation, ..> indirect effect, -/- lost interaction, ... state change.
F9282_13065 [iscS] -> sseA
F9282_13065 [iscS] -> tusA
tusA -> tusD
tusD -> tusC; tusE
tusE -> mnmA (binding/association)
moaD --- moeB
moaD -> moaE
F9282_13065 [iscS] -> moeB
tusB -> tusC
F9282_13065 [iscS] -> thiI
thiI --- F9282_18065 [thiF]
thiS -> F9282_18065 [thiF]

Genes
F9282_13065: IscS subfamily cysteine desulfurase [K04487; EC 2.8.1.7]
sseA (F9282_05310): 3-mercaptopyruvate sulfurtransferase [K01011; EC 2.8.1.1, 2.8.1.2]
tusA (F9282_02205): sulfurtransferase TusA [K04085; EC 2.8.1.-]
tusB (F9282_18155): sulfurtransferase complex subunit TusB [K07237]
tusC (F9282_18160): sulfurtransferase complex subunit TusC [K07236]
tusD (F9282_18165): sulfurtransferase complex subunit TusD [K07235; EC 2.8.1.-]
tusE (F9282_06030): sulfurtransferase TusE [K11179; EC 2.8.1.-]
mnmA (F9282_07680): tRNA 2-thiouridine(34) synthase MnmA [K00566; EC 2.8.1.13]
moaE (F9282_05260): molybdopterin synthase catalytic subunit MoaE [K03635; EC 2.8.1.12]
moaA (F9282_05245): GTP 3',8-cyclase MoaA [K03639; EC 4.1.99.22]
moaD (F9282_05255): molybdopterin synthase sulfur carrier subunit [K03636]
moeB (F9282_05400): molybdopterin-synthase adenylyltransferase MoeB [K21029; EC 2.7.7.80]
moaC (F9282_05250): cyclic pyranopterin monophosphate synthase MoaC [K03637; EC 4.6.1.17]
F9282_02865: molybdopterin adenylyltransferase [K03831; EC 2.7.7.75]
thiI (F9282_03250): tRNA 4-thiouridine(8) synthase ThiI [K03151; EC 2.8.1.4]
thiS (F9282_18070): sulfur carrier protein ThiS [K03154]
F9282_18065: HesA/MoeB/ThiF family protein [K03148; EC 2.7.7.73]

Name of this pathway: Sulfur relay system - Proteus terrae subsp. cibarius
KEGG pathway pcib04122
Class: Genetic Information Processing > Folding, sorting and degradation

Ubiquitin and ubiquitin-like proteins (Ubls) are signalling messengers that control many cellular functions, such as cell proliferation, apoptosis, and DNA repair. It is suggested that Ub-protein modification evolved from prokaryotic sulfurtransfer systems. Molybdenum cofactor (Moco) and thiamin are sulfur-containing cofactors whose biosynthesis includes a key sulfur transfer step that uses unique sulfur carrier proteins, MoaD and ThiS. Ubiquitin, MoaD, and ThiS are all structurally related proteins whose C-termini are activated through adenylation by homologous E1-like enzymes. s2T biosynthesis may share similar chemistry with Moco and thiamin synthesis. In Saccharomyces cerevisiae, Urm1 and Uba4 function as part of a ubl protein conjugation system, though they have sequence homology to bacterial sulfur-transfer enzymes and the ability to function in sulfur transfer.
